Pathway: Nitrogen metabolism - Paraburkholderia atlantica CCGE1002
KEGG pathway bge00910
Organism: Paraburkholderia atlantica CCGE1002 (Prokaryotes > Bacteria > Betaproteobacteria > Paraburkholderia)
Projected from a reference pathway through KEGG orthologs, so not all of it need apply to this organism.
Class: Metabolism > Energy metabolism

The biological process of the nitrogen cycle is a complex interplay among many microorganisms catalyzing different reactions. In biological world, nitrogen is found in varying oxidation states from nitrate (the most oxidized form) to ammonia (the most reduced form). Gaseous nitrogen cannot be absorbed and used as a nutrient by plants and animals. It must first be converted to ammonia by microorganisms, so that it can enter the ecological chain as part of the nitrogen cycle. The core nitrogen cycle involves four reduction pathways and two oxidation pathways. Nitrogen fixation is the process of reducing atmospheric molecular nitrogen to ammonia, a biologically useful reduced form incorporated into the amino acids and other vital compounds. The ability of fixing atmospheric nitrogen by the nitrogenase enzyme complex is present in restricted prokaryotes (diazotroph). Assimilatory nitrate reduction is the biological conversion of nitrite or nitrate to ammonia. Dissimilatory nitrate reduction includes two different processes: denitrification and dissimilatory nitrate reduction to ammonium. Denitrification is a respiration in which nitrate or nitrite is reduced as a terminal electron acceptor under low oxygen or anoxic conditions. As a consequence, gaseous nitrogen compounds (N2, NO and N2O) are produced to the atmosphere. Denitrifying organisms are found among bacteria, archaea and eukaryotes, but mainly in heterotrophic microorganism. The two oxidation pathways are anammox and nitrification. Anammox (anaerobic ammonium oxidation) is a recently discovered biochemical process of oxidizing ammonium into dinitrogen gas using nitrite as an electron acceptor. It is catabolized in the anammoxosome that is a membrane bound compartment inside the cytoplasm. Planctomycetes (e.g., K. stuttgartiensis), known chemolithoautotroph, performs this anammox process. Nitrification is the biological conversion of ammonia to nitrite or nitrate. Ammonia-oxidizing microorganisms (e.g., Nitrosomonas and Nitrosococcus) oxidize ammonia with oxygen into nitrite and, following this metabolic process, nitrite-oxidizing microorganisms (e.g., Nitrobacter) oxidize nitrite into nitrate under an aerobic condition. These chemolithoautotrophic microorganisms use ammonia or nitrite as a respiratory substance and use electrons from the oxidation of compounds to produce energy.

Reactions
Nitrogen => Ammonia. 16 ATP + Nitrogen + 8 Reduced ferredoxin + 8 H+ + 16 H2O <=> 16 Orthophosphate + 16 ADP + 8 Oxidized ferredoxin + 2 Ammonia + Hydrogen (R05185, EC 1.18.6.1). Catalysed by nitrogenase molybdenum-iron protein alpha chain: BC1002_6930; nitrogenase iron protein NifH: BC1002_6929; nitrogenase molybdenum-iron protein beta chain: BC1002_6931.
Nitrite => Ammonia. Ammonia + 3 NAD+ + 2 H2O <=> Nitrite + 3 NADH + 3 H+ (R00787, EC 1.7.1.15). Catalysed by nitrite reductase (NADH) large subunit: BC1002_1533; nitrite reductase (NADH) small subunit: BC1002_1534.
Ammonia => L-Glutamine. ATP + L-Glutamate + Ammonia <=> ADP + Orthophosphate + L-Glutamine (R00253, EC 6.3.1.2). Catalysed by glutamine synthetase: BC1002_1914, BC1002_3527, BC1002_4317.
L-Glutamate <=> Ammonia. L-Glutamate + NAD+ + H2O <=> 2-Oxoglutarate + Ammonia + NADH + H+ (R00243, EC 1.4.1.2, 1.4.1.3). Catalysed by glutamate dehydrogenase (NAD(P)+): BC1002_2630; glutamate dehydrogenase: BC1002_4416.
L-Glutamate <=> Ammonia. L-Glutamate + NADP+ + H2O <=> 2-Oxoglutarate + Ammonia + NADPH + H+ (R00248, EC 1.4.1.13, 1.4.1.3). Catalysed by glutamate dehydrogenase (NAD(P)+): BC1002_2630; glutamate synthase (NADPH) large chain: BC1002_2846; glutamate synthase (NADPH) small chain: BC1002_2845.
L-Glutamine => L-Glutamate. 2 L-Glutamate + NADP+ <=> L-Glutamine + 2-Oxoglutarate + NADPH + H+ (R00114, EC 1.4.1.13). Catalysed by glutamate synthase (NADPH) large chain: BC1002_2846; glutamate synthase (NADPH) small chain: BC1002_2845.
CO2 => HCO3-. HCO3- + H+ <=> CO2 + H2O (R10092, EC 4.2.1.1). Catalysed by carbonic anhydrase: BC1002_3945, BC1002_5954, BC1002_0948.
2-Nitropropane => Nitrite. Ethylnitronate + Oxygen + Reduced FMN <=> Acetaldehyde + Nitrite + FMN + H2O (R00025, EC 1.13.12.16). Catalysed by nitronate monooxygenase: BC1002_1564, BC1002_0105, BC1002_0176.
Nitrile => Ammonia. Nitrile + 2 H2O <=> Carboxylate + Ammonia (R00540, EC 3.5.5.1). Catalysed by nitrilase: BC1002_5636.

Other genes on the map
BC1002_1536: major facilitator superfamily MFS_1 [K02575]

Compounds on the reference map, across all species
H2O; ATP; NAD+; NADH; NADPH; Oxygen; ADP; CO2; Ammonia; FAD; Pyruvate; L-Glutamate; Glycine; L-Aspartate; Formate; L-Glutamine; Formaldehyde; H+; Nitrite; Methanol; L-Asparagine; Carbamoyl phosphate; Hydroxylamine; Nitrate; Ubiquinol; Ubiquinone; Formamide; Cytochrome c; Nitric oxide; Nitrogen; Nitrile; Menaquinone; Nitrous oxide; Cytochrome c-552; NH4+; Carbonic acid; NH4OH; Cyanate; Methane; Carbamate; Ferredoxin; Hydrazine; Menaquinol; Nitroalkane; Cytochrome c-554; Cytochrome P-460; Membrane-associated cytochrome c-552; Cytochrome c-550; Pseudoazurin; Cytochrome b; Molybdopterin guanine dinucleotide; Ferredoxin N; FdI

Modules complete in this genome
Nitrogen fixation, nitrogen => ammonia (M00175)
